Organism: Candidatus Profftia tarda. Proteins placed by automatic annotation (unreviewed entries).

Sub-pathway: S-adenosyl-L-methionine from L-methionine
Step 1 of 1: methionine adenosyltransferase (EC 2.5.1.6). Genes: metK (PROFFT_A_00850, A0A8E4GI60)
  L-methionine + ATP + H2O = S-adenosyl-L-methionine + phosphate + diphosphate [RHEA:21080]

Pathway: S-adenosyl-L-methionine biosynthesis (amino-acid biosynthesis) in Candidatus Profftia tarda.
